Pathway: D-Amino acid metabolism - Modestobacter italicus
KEGG pathway mmar00470
Organism: Modestobacter italicus (Prokaryotes > Bacteria > Actinomycetota > Modestobacter)
The steps and any description are KEGG's general ones. This genome's genes are matched to them by orthology.
Class: Metabolism > Metabolism of other amino acids

[Reactions]
* L-Alanine <=> D-Alanine (R00401, EC 5.1.1.1). Catalysed by alanine racemase: alr (MODMU_4871).
* D-Alanine => D-Alanyl-D-alanine. ATP + 2 D-Alanine <=> ADP + Orthophosphate + D-Alanyl-D-alanine (R01150, EC 6.3.2.4). Catalysed by D-alanine-D-alanine ligase: ddl (MODMU_4453), ddlB (MODMU_5589).
* D-Glutamine => D-Glutamate. D-Glutamine + H2O <=> D-Glutamate + Ammonia (R01579, EC 3.5.1.2). Catalysed by phosphoribosylformylglycinamidine synthase subunit PurQ / glutaminase: purQ (MODMU_5133).
* D-Glutamate => UDP-N-acetylmuramoyl-L-alanyl-D-glutamate. ATP + UDP-N-acetylmuramoyl-L-alanine + D-Glutamate <=> ADP + Orthophosphate + UDP-N-acetylmuramoyl-L-alanyl-D-glutamate (R02783, EC 6.3.2.9). Catalysed by UDP-N-acetylmuramoylalanine--D-glutamate ligase: murD (MODMU_3457).
* L-Glutamate <=> D-Glutamate (R00260, EC 5.1.1.3). Catalysed by glutamate racemase: racE (MODMU_1394).
* LL-2,6-Diaminoheptanedioate <=> meso-2,6-Diaminoheptanedioate (R02735, EC 5.1.1.7). Catalysed by diaminopimelate epimerase: dapF (MODMU_4293).
* meso-2,6-Diaminoheptanedioate => L-Lysine. meso-2,6-Diaminoheptanedioate <=> L-Lysine + CO2 (R00451, EC 4.1.1.20). Catalysed by diaminopimelate decarboxylase: lysA (MODMU_4560).
* D-Lysine <=> (2R,5S)-2,5-Diaminohexanoate (R02852, EC 5.4.3.3). Catalysed by beta-lysine 5,6-aminomutase alpha subunit: MODMU_2631; beta-lysine 5,6-aminomutase beta subunit: MODMU_2632.

[Compounds on the reference map, across all species]
Pyruvate; L-Glutamate; 2-Oxoglutarate; Oxaloacetate; Glycine; L-Alanine; L-Lysine; L-Aspartate; L-Arginine; L-Glutamine; L-Serine; L-Methionine; L-Ornithine; L-Phenylalanine; Acetaldehyde; L-Cysteine; D-Alanine; Putrescine; L-Histidine; L-Proline; Phenylpyruvate; L-Threonine; D-Glutamate; D-Aspartate; 5-Aminopentanoate; 2,5-Dioxopentanoate; D-Ornithine; N-Acetyl-L-glutamate; LL-2,6-Diaminoheptanedioate; meso-2,6-Diaminoheptanedioate; UDP-N-acetylmuramoyl-L-alanyl-D-glutamate; D-Lysine; D-Serine; D-Proline; D-Arginine; D-Cysteine; D-Glutamine; D-Threonine; D-Methionine; D-Alanyl-D-alanine; 5-Amino-2-oxopentanoic acid; Hydroxyproline; 4-Methylthio-2-oxobutanoic acid; Bacitracin; Cadaverine; D-Lombricine; 5-Oxo-D-proline; D-Phenylalanine; N-Phospho-D-lombricine; 6-Amino-2-oxohexanoate; 2-Amino-4-oxopentanoic acid; cis-4-Hydroxy-D-proline; 1-Pyrroline-2-carboxylate; 5-Guanidino-2-oxopentanoate; 5-D-Glutamyl-D-glutamyl-peptide; (2R,4S)-2,4-Diaminopentanoate; O-D-Alanyl-poly(ribitol phosphate); 1-Pyrroline-4-hydroxy-2-carboxylate; D-Alanyl-alanyl-poly(glycerolphosphate); (2R,5S)-2,5-Diaminohexanoate; N-Acetyl-D-phenylalanine; 2-Amino-5-oxohexanoate; Linatine; 2-Oxo-4-hydroxy-5-aminovalerate; Pyrrole-2-carboxylate; D-Histidine; Staphylopine; (2S)-2-Amino-4-{[(1R)-1-carboxy-2-(1H-imidazol-4-yl)ethyl]amino}butanoate; N-Acetyl-D-glutamate

[Related pathways]
* Glycolysis / Gluconeogenesis; Citrate cycle (TCA cycle); Alanine, aspartate and glutamate metabolism; Glycine, serine and threonine metabolism; Cysteine and methionine metabolism; Lysine biosynthesis; Lysine degradation; Arginine and proline metabolism; Histidine metabolism; Phenylalanine metabolism; Peptidoglycan biosynthesis; Pyruvate metabolism
